Pathway: Pyrimidine metabolism - Dehalogenimonas lykanthroporepellens
KEGG pathway dly00240
Organism: Dehalogenimonas lykanthroporepellens (Prokaryotes > Bacteria > Chloroflexota > Dehalogenimonas)
Genes are placed on KEGG's reference pathway by orthology. The organism may not use every step.
Class: Metabolism > Nucleotide metabolism

## Pyrimidine ribonucleotide biosynthesis, UMP => UDP/UTP,CDP/CTP (module M00052, complete in this genome)
1. UMP <=> UDP. ATP + UMP <=> ADP + UDP (R00158, EC 2.7.4.22). Catalysed by uridylate kinase: Dehly_1018.
2. UDP <=> UTP. ATP + UDP <=> ADP + UTP (R00156, EC 2.7.4.6). Catalysed by nucleoside-diphosphate kinase: Dehly_1125.
3. UTP => CTP. ATP + UTP + Ammonia <=> ADP + Orthophosphate + CTP (R00571, EC 6.3.4.2). Catalysed by CTP synthase: Dehly_1436. Alternatively: ATP + UTP + L-Glutamine + H2O <=> ADP + Orthophosphate + CTP + L-Glutamate (R00573, EC 6.3.4.2). Catalysed by CTP synthase: Dehly_1436.
4. CTP <=> CDP. ATP + CDP <=> ADP + CTP (R00570, EC 2.7.4.6). Catalysed by nucleoside-diphosphate kinase: Dehly_1125.

## Pyrimidine deoxyribonucleotide biosynthesis, UDP => dTTP (module M00938, partly present)
1. UDP => dUDP. dUDP + Thioredoxin disulfide + H2O <=> Thioredoxin + UDP (R02018, EC 1.17.4.1). Catalysed by ribonucleoside-diphosphate reductase alpha chain: Dehly_0719, Dehly_1284.
2. dUDP <=> dUTP. ATP + dUDP <=> ADP + dUTP (R02331, EC 2.7.4.6). Catalysed by nucleoside-diphosphate kinase: Dehly_1125.
3. dUTP => dUMP. dUTP + H2O <=> dUMP + Diphosphate (R02100, EC 3.6.1.23). Catalysed by dUTP diphosphatase: Dehly_1214.
4. dUMP => dTMP. dUMP + 5,10-Methylenetetrahydrofolate <=> Dihydrofolate + dTMP (R02101, EC 2.1.1.45). Catalysed by thymidylate synthase: Dehly_0677. Alternatively: 5,10-Methylenetetrahydrofolate + dUMP + NADPH + H+ <=> Tetrahydrofolate + dTMP + NADP+ (R06613, EC 2.1.1.148). Catalysed by thymidylate synthase (FAD): Dehly_1032.
5. dTMP => dTDP. ATP + dTMP <=> ADP + dTDP (R02094, EC 2.7.4.9). Catalysed by dTMP kinase: Dehly_0875.
6. dTDP <=> dTTP. ATP + dTDP <=> ADP + dTTP (R02093, EC 2.7.4.6). Catalysed by nucleoside-diphosphate kinase: Dehly_1125.

## De novo pyrimidine biosynthesis, glutamine (+ PRPP) => UMP (module M00051, partly present)
1. L-Glutamine => Carbamoyl phosphate. 2 ATP + L-Glutamine + HCO3- + H2O <=> 2 ADP + Orthophosphate + L-Glutamate + Carbamoyl phosphate (R00575, EC 6.3.5.5). Catalysed by carbamoyl-phosphate synthase large subunit: Dehly_0915; carbamoyl-phosphate synthase small subunit: Dehly_0914.
2. Carbamoyl phosphate => N-Carbamoyl-L-aspartate. Carbamoyl phosphate + L-Aspartate <=> Orthophosphate + N-Carbamoyl-L-aspartate (R01397, EC 2.1.3.2). Catalysed by aspartate carbamoyltransferase catalytic subunit: Dehly_0912.
3. N-Carbamoyl-L-aspartate <=> (S)-Dihydroorotate. (S)-Dihydroorotate + H2O <=> N-Carbamoyl-L-aspartate (R01993, EC 3.5.2.3). Catalysed by dihydroorotase: Dehly_0913.
4. (S)-Dihydroorotate <=> Orotate. (S)-Dihydroorotate + NAD+ <=> Orotate + H+ + NADH (R01869, EC 1.3.1.14). Catalysed by dihydroorotate dehydrogenase electron transfer subunit: Dehly_0916; dihydroorotate dehydrogenase (NAD+) catalytic subunit: Dehly_0067.
5. Orotate + 5-Phospho-alpha-D-ribose 1-diphosphate <=> Orotidine 5'-phosphate. Orotidine 5'-phosphate + Diphosphate <=> Orotate + 5-Phospho-alpha-D-ribose 1-diphosphate (R01870, EC 2.4.2.10). Catalysed by orotate phosphoribosyltransferase: Dehly_0892.
6. Orotidine 5'-phosphate => UMP. Orotidine 5'-phosphate <=> UMP + CO2 (R00965, EC 4.1.1.23). Catalysed by orotidine-5'-phosphate decarboxylase: Dehly_0004.

## Deoxyribonucleotide biosynthesis, ADP/GDP/CDP/UDP => dATP/dGTP/dCTP/dUTP (module M00053, partly present)
1. ADP => dADP. dADP + Thioredoxin disulfide + H2O <=> Thioredoxin + ADP (R02017, EC 1.17.4.1). Catalysed by ribonucleoside-diphosphate reductase alpha chain: Dehly_0719, Dehly_1284.
2. dADP => dATP. ATP + dADP <=> ADP + dATP (R01137, EC 2.7.4.6). Catalysed by nucleoside-diphosphate kinase: Dehly_1125.
3. New starting compound: GDP => dGDP. dGDP + Thioredoxin disulfide + H2O <=> GDP + Thioredoxin (R02019, EC 1.17.4.1). Catalysed by ribonucleoside-diphosphate reductase alpha chain: Dehly_0719, Dehly_1284.
4. dGDP => dGTP. ATP + dGDP <=> ADP + dGTP (R01857, EC 2.7.4.6). Catalysed by nucleoside-diphosphate kinase: Dehly_1125.
5. New starting compound: CDP => dCDP. dCDP + Thioredoxin disulfide + H2O <=> Thioredoxin + CDP (R02024, EC 1.17.4.1). Catalysed by ribonucleoside-diphosphate reductase alpha chain: Dehly_0719, Dehly_1284.
6. dCDP <=> dCTP. ATP + dCDP <=> ADP + dCTP (R02326, EC 2.7.4.6). Catalysed by nucleoside-diphosphate kinase: Dehly_1125.
7. New starting compound: UDP => dUDP. Reaction R02018 (Dehly_0719, Dehly_1284), as in step 1 of module M00938.
8. dUDP <=> dUTP. Reaction R02331 (Dehly_1125), as in step 2 of module M00938.

## Further reactions
* Uracil => UMP. UMP + Diphosphate <=> Uracil + 5-Phospho-alpha-D-ribose 1-diphosphate (R00966, EC 2.4.2.9). Catalysed by pyrimidine operon attenuation protein / uracil phosphoribosyltransferase: Dehly_0911.
* UMP => Uridine. UMP + H2O <=> Uridine + Orthophosphate (R00963, EC 3.1.3.5). Catalysed by 5'/3'-nucleotidase: Dehly_0615.
* dUMP => dUDP. ATP + dUMP <=> ADP + dUDP (R02098, EC 2.7.4.9). Catalysed by dTMP kinase: Dehly_0875.
* dUMP => Deoxyuridine. dUMP + H2O <=> Deoxyuridine + Orthophosphate (R02102, EC 3.1.3.5). Catalysed by 5'/3'-nucleotidase: Dehly_0615.
* dTMP => Thymidine. dTMP + H2O <=> Thymidine + Orthophosphate (R01569, EC 3.1.3.5). Catalysed by 5'/3'-nucleotidase: Dehly_0615.
* dTTP => dTMP. dTTP + H2O <=> dTMP + Diphosphate (R11323, EC 3.6.1.9). Catalysed by nucleoside triphosphate diphosphatase: Dehly_0046.
* UTP => UMP. UTP + H2O <=> UMP + Diphosphate (R00662, EC 3.6.1.9). Catalysed by nucleoside triphosphate diphosphatase: Dehly_0046.
* CTP => CMP. CTP + H2O <=> CMP + Diphosphate (R00515, EC 3.6.1.9). Catalysed by nucleoside triphosphate diphosphatase: Dehly_0046.
* CMP => Cytidine. CMP + H2O <=> Cytidine + Orthophosphate (R00511, EC 3.1.3.5). Catalysed by 5'/3'-nucleotidase: Dehly_0615.
* dCMP => dUMP. dCMP + H2O <=> dUMP + Ammonia (R01663, EC 3.5.4.12). Catalysed by dCMP deaminase: Dehly_1230.
* dCMP => Deoxycytidine. dCMP + H2O <=> Deoxycytidine + Orthophosphate (R01664, EC 3.1.3.5). Catalysed by 5'/3'-nucleotidase: Dehly_0615.
* 2'-Deoxy-5-hydroxymethylcytidine-5'-diphosphate => 2'-Deoxy-5-hydroxymethylcytidine-5'-triphosphate. 2'-Deoxy-5-hydroxymethylcytidine-5'-diphosphate + ATP <=> 2'-Deoxy-5-hydroxymethylcytidine-5'-triphosphate + ADP (R00139, EC 2.7.4.6). Catalysed by nucleoside-diphosphate kinase: Dehly_1125.
* 2',3'-Cyclic UMP => 3'-UMP. 2',3'-Cyclic UMP + H2O <=> 3'-UMP (R03538, EC 3.1.4.16). Catalysed by 2',3'-cyclic-nucleotide 2'-phosphodiesterase: Dehly_0010.
* 3'-UMP => Uridine. 3'-UMP + H2O <=> Uridine + Orthophosphate (R01877, EC 3.1.3.6). Catalysed by 5'/3'-nucleotidase: Dehly_0615.
* 2',3'-Cyclic CMP => 3'-CMP. 2',3'-Cyclic CMP + H2O <=> 3'-CMP (R03929, EC 3.1.4.16). Catalysed by 2',3'-cyclic-nucleotide 2'-phosphodiesterase: Dehly_0010.
* 3'-CMP => Cytidine. 3'-CMP + H2O <=> Cytidine + Orthophosphate (R02370, EC 3.1.3.6). Catalysed by 5'/3'-nucleotidase: Dehly_0615.

## Modules complete in this genome
* Pyrimidine ribonucleotide biosynthesis, UMP => UDP/UTP,CDP/CTP (M00052)
